Organism: Zea mays B73
Source: MaizeGDB_E2P2_B73 E2P2 pathway table (computationally predicted pathway/genome database)
The source copy stores no step order; order and directions below are inferred from shared metabolites.

Steps:
1. pyruvate + phosphate + ATP <=> H+ + phosphoenolpyruvate + AMP + diphosphate (EC 2.7.9.1)
   enzyme: pyruvate, phosphate dikinase, encoded by Zm00001eb287740, Zm00001eb287770, Zm00001eb349810
   follows step 4
2. phosphoenolpyruvate + hydrogen carbonate => phosphate + oxaloacetate (EC 4.1.1.31)
   enzyme: phosphoenolpyruvate carboxylase, encoded by Zm00001eb101960, Zm00001eb126420, Zm00001eb204600, Zm00001eb238670, Zm00001eb309660, Zm00001eb346640, Zm00001eb370590, Zm00001eb383680, Zm00001eb419330, Zm00001eb428710
3. H+ + NADPH + oxaloacetate <=> (S)-malate + NADP+ (EC 1.1.1.82)
   enzyme: malate dehydrogenase (NADP(+)), encoded by Zm00001eb038930
4. (S)-malate + NADP+ => pyruvate + CO2 + NADPH (EC 1.1.1.40)
   enzyme: malate dehydrogenase (oxaloacetate-decarboxylating) (NADP(+)), encoded by Zm00001eb000560, Zm00001eb038930, Zm00001eb059410, Zm00001eb089330, Zm00001eb121470, Zm00001eb137080, Zm00001eb143650, Zm00001eb154490, Zm00001eb169830, Zm00001eb283570, Zm00001eb285890, Zm00001eb349990, Zm00001eb371140, Zm00001eb401670
5. hydrogen carbonate + H+ <=> CO2 + H2O (EC 4.2.1.1)
   enzyme: carbonic anhydrase, encoded by Zm00001eb037940, Zm00001eb037950, Zm00001eb083840, Zm00001eb092650, Zm00001eb100420, Zm00001eb101050, Zm00001eb158800, Zm00001eb158810, Zm00001eb176620, Zm00001eb197090, Zm00001eb315340, Zm00001eb388490

Genes (39): Zm00001eb287740, Zm00001eb287770, Zm00001eb349810, Zm00001eb101960, Zm00001eb126420, Zm00001eb204600, Zm00001eb238670, Zm00001eb309660, Zm00001eb346640, Zm00001eb370590, Zm00001eb383680, Zm00001eb419330, Zm00001eb428710, Zm00001eb038930, Zm00001eb000560, Zm00001eb059410, Zm00001eb089330, Zm00001eb121470, Zm00001eb137080, Zm00001eb143650, Zm00001eb154490, Zm00001eb169830, Zm00001eb283570, Zm00001eb285890, Zm00001eb349990, Zm00001eb371140, Zm00001eb401670, Zm00001eb037940, Zm00001eb037950, Zm00001eb083840, Zm00001eb092650, Zm00001eb100420, Zm00001eb101050, Zm00001eb158800, Zm00001eb158810, Zm00001eb176620, Zm00001eb197090, Zm00001eb315340, Zm00001eb388490

This is the pathway C4 photosynthetic carbon assimilation cycle, NADP-ME type

Identifier: PWY-241
Synonyms: PCA cycle; C4 photosynthesis
Pathway class: Photosynthesis
Expected taxonomic range: Embryophyta
Evidence in the reference record: computational

Summary (from the reference record of this pathway):
RUBISCO (ribulose bisphosphate carboxylase/oxygenase) has both carboxylase (photosynthetic CO2 fixation) and oxygenase (photorespiration) activity. The carboxylase activity requires high CO2/O2 ratio to fix CO2, whereas the oxygenase activity acts at a decreased CO2/O2 ratio. At the time of RUBISCO's first evolution, atmospheric CO2 concentration was very high and favored carboxylase activity. However, later in evolution, atmospheric O2 began to rise and RUBISCO oxygenase activity increased while carboxylase activity decreased. At current CO2 levels, photorespiration can reduce photosynthesis by more than 40%. C4 plants have evolved to response to lowered CO2 level. The C4 photosynthetic carbon assimilation cycle transports CO2 from mesophyll cells to bundle sheath cells via C4 acids and generates a much higher concentration of CO2 in the bundle sheath cells. The result is a suppression of photorespiration and the maximization of photosynthesis. There are three variations of the C4 photosynthetic carbon assimilation cycle. Here the presented one is the so-called NADP-ME (NADP-malic enzyme) variant, found in major C4 crops such as maize, sorghum, and sugar cane.
